Organism: Drosophila melanogaster

Inferred computationally, by protein orthology, from the curated human pathway; names of forms and residue numbers follow that pathway's proteins.

Steps:

(1) PIK3C3:PIK3R4 phosphorylates PI to PI3P
Reaction: ATP + PI => PI3P + ADP
Compartment: cytosol
Enzyme or catalyst: PIK3C3:PIK3R4 [phagocytic vesicle membrane], 1-phosphatidylinositol-3-kinase activity (active unit: Pi3K59F) (EC 2.7.1.137)
Where:
  PI = 1-phosphatidyl-1D-myo-inositol(1-)
  PI3P = 1-phosphatidyl-1D-myo-inositol 3-phosphate(3-)
  PIK3C3:PIK3R4 = complex of Pi3K59F, Vps15
PMID: 23289851, 28096301, 22608991, 20473789

Participating genes (2): Pi3K59F, Vps15

Pathway: RHO GTPases Activate NADPH Oxidases
Reactome R-DME-5668599

Parent pathway: RHO GTPase Effectors

PMID: 1660188, 11145705, 23875749, 16762923, 19628035, 16507994, 10072071, 17237347, 16636067, 11896053